Organism: Setaria italica
Source: MapMan bin assignment (PLAZA 5.0)

Genes assigned to this bin (1):
- Seita.9G336100

MapMan bin: Secondary metabolism > terpenoids > carotenoid biosynthesis > xanthophylls > carotenoid hydroxylase activities > carotenoid epsilon-ring hydroxylase (LUT1)
Identifier: 9.1.6.2.1.3
Parent bin: Secondary metabolism > terpenoids > carotenoid biosynthesis > xanthophylls > carotenoid hydroxylase activities
